OB04G25060 targets (part 2 of 4)
Oryza brachyantha, PlantRegMap

Method: promoter scan with the factor's binding motif, no further support

Genes with the motif in their promoter, continued:
OB04G35900, OB02G39920, OB03G36520, OB03G31190, OB11G20240, OB01G37410, OB12G15840, OB07G22730, OB06G25670, OB08G21980, OB06G36000, OB05G28140, OB10G18260, OB06G35260, OB04G13400, OB02G11440, OB06G15670, OB05G24570, OB05G33430, OB04G24170, OB01G24050, OB02G16970, OB11G26000, OB03G24220, OB06G32140,
OB03G41640, OB01G52750, OB01G25710, OB06G27330, OB05G14560, OB02G20240, OB03G20900, OB11G27410, OB03G18920, OB02G41640, OB04G26930, OB03G38800, OB06G13840, OB06G33530, OB01G49100, OB03G48120, OB05G13050, OB03G27120, OB01G35020, OB03G39040, OB01G38400, OB03G25780, OB05G21280, OB03G15080, OB09G21130,
OB12G27040, OB06G30650, OB05G17660, OB01G23890, OB05G24260, OB04G37220, OB02G30930, OB01G29290, OB07G17290, OB10G21670, OB07G15810, OB05G16300, OB08G24270, OB02G11070, OB01G52060, OB05G29720, OB05G17900, OB07G12030, OB05G21800, EPlOBRG00000001813, OB01G10710, OB02G42940, OB03G20320, OB02G13560, OB05G26920,
OB0071G10060, OB01G52280, OB02G37730, EPlOBRG00000001545, OB02G38810, OB06G34680, OB09G24450, OB10G22610, OB09G20820, OB01G52560, OB03G16980, OB05G25610, OB01G50720, OB06G22120, OB02G43290, OB12G18870, OB04G20930, OB04G17290, OB01G24710, OB07G24670, OB05G34980, OB07G30250, EPlOBRG00000000886, OB03G46530, OB11G13910,
OB02G42490, EPlOBRG00000001877, OB09G19090, OB01G47680, EPlOBRG00000002117, OB03G23590, OB03G14580, OB09G11400, OB02G11220, OB09G23260, OB11G12980, OB0067G10070, OB05G20720, OB01G25300, OB06G21860, OB01G19270, OB05G16840, OB01G40360, OB01G12910, OB12G10060, OB05G26070, OB04G13040, OB04G21610, OB01G31340, OB07G11510,
OB04G11750, OB05G22740, OB11G13050, OB01G33230, OB12G20280, OB07G30910, OB03G36300, OB05G31880, OB0055G10020, OB03G14840, OB09G23430, OB01G35610, OB01G46110, OB01G39730, OB01G14480, OB01G51480, OB04G37370, OB01G11460, OB07G32320, OB07G23540, OB10G22760, EPlOBRG00000001171, EPlOBRG00000001902, OB07G31170, OB08G17020,
OB01G23880, OB02G27260, OB03G26970, OB09G18250, OB04G21120, OB09G24230, EPlOBRG00000002103, OB04G21280, OB01G54780, OB07G15100, OB02G39080, OB10G23690, OB11G21670, OB01G38550, OB04G36880, OB02G42930, OB09G14350, OB11G15480, OB02G11150, OB05G35530, OB02G14870, OB03G12360, OB06G32740, OB10G15950, OB02G24760,
OB02G27060, OB04G23020, OB04G32160, OB01G21140, OB09G21550, OB06G25830, OB08G25510, OB03G45120, OB07G30700, OB10G16400, OB07G30480, OB01G37860, OB09G18100, OB01G10920, OB02G23690, OB01G19050, OB09G13270, EPlOBRG00000001843, OB10G23210, OB03G46330, OB10G15910, OB11G13550, OB06G20560, OB06G15450, EPlOBRG00000000968,
OB08G17380, OB06G33560, OB10G18030, OB08G20930, OB01G42560, EPlOBRG00000002011, OB06G21470, OB03G10360, OB11G27430, OB10G22260, OB02G32250, EPlOBRG00000000029, OB03G28180, OB11G11160, OB01G33260, OB06G24910, OB09G21800, OB02G15210, OB11G10160, OB06G29580, OB07G28810, OB04G23360, EPlOBRG00000001482, OB01G17280, OB11G27340,
OB03G15350, OB01G25930, OB10G17360, OB01G54610, OB11G22260, OB01G48360, OB08G22310, OB09G25540, OB03G39440, OB04G32370, EPlOBRG00000000452, OB01G30880, OB01G30850, OB02G24010, OB02G27330, OB03G32940, OB09G20580, OB03G40940, OB01G28070, EPlOBRG00000000174, OB09G12200, OB02G43370, OB11G25080, OB05G35790, OB02G19290,
OB01G18760, OB05G27340, EPlOBRG00000001377, EPlOBRG00000000911, OB05G10220, OB05G11990, OB11G16150, OB01G38540, EPlOBRG00000000534, OB07G26290, OB05G29490, OB07G25980, OB01G45500, OB11G10040, OB0071G10100, OB12G11080, OB05G23970, OB05G12280, OB01G30290, OB02G29560, OB05G29180, OB02G37720, OB03G11080, OB12G12260, OB01G28300,
OB02G27130, OB01G10560, OB05G22140, EPlOBRG00000000484, OB01G14800, OB06G26160, OB07G27330, OB09G21650, EPlOBRG00000001445, OB10G16720, OB06G23180, OB11G10420, OB09G10260, OB11G13780, OB09G20070, OB02G45210, OB08G10630, EPlOBRG00000000241, OB01G14150, OB03G34760, OB04G26130, OB03G32840, OB02G20130, OB12G10630, OB12G15410,
OB02G13870, OB04G18310, OB06G27100, EPlOBRG00000000050, OB11G21480, OB04G35300, OB02G13680, OB06G18350, OB07G12320, OB12G21930, OB04G17660, OB02G10280, OB03G39230, OB02G17060, Ob11g0082C11_17, OB01G13140, OB08G30900, OB03G34420, OB09G12350, OB02G28660, EPlOBRG00000001906, OB10G12830, OB06G11410, OB0056G10010, OB04G22260,
OB07G18020, OB02G39420, OB11G28000, OB01G46550, OB06G21430, OB01G19780, OB01G19420, OB06G21010, OB01G33710, EPlOBRG00000000862, OB07G26300, OB01G34460, OB12G17800, OB08G30210, EPlOBRG00000001042, OB02G26040, OB01G18790, OB05G11980, OB03G29560, OB08G30310, OB11G28210, OB08G14300, OB10G12160, OB08G19610, OB12G18920,
OB06G14840, OB05G26610, OB07G26040, OB07G20270, EPlOBRG00000000761, OB02G35660, OB09G10540, EPlOBRG00000000270, OB07G11880, EPlOBRG00000000467, OB03G34470, OB10G17400, OB01G23270, OB03G28350, OB02G14470, OB05G30130, EPlOBRG00000000337, OB10G18870, OB01G30810, OB04G14810, OB12G18640, OB08G16000, OB05G33270, OB03G29940, OB01G52400,
OB02G37690, OB08G28250, OB02G25300, OB01G15430, OB12G17500, OB02G39970, OB10G17170, OB01G13250, OB07G29870, OB05G15330, OB03G28840, OB02G43300, OB06G29330, OB11G11710, OB08G24980, OB02G11040, OB03G46110, OB05G31080, OB07G18180, OB03G38850, OB01G48910, OB07G29310, OB07G12570, OB04G28970, OB03G13890,
OB06G27170, OB06G35400, OB09G16980, OB07G30870, OB08G22460, OB06G23050, OB03G23040, EPlOBRG00000001618, OB05G25230, OB05G33300, EPlOBRG00000000845, EPlOBRG00000001511, OB07G21800, OB11G21080, OB07G14490, OB03G31230, OB08G17660, OB08G24020, OB03G27870, OB04G10790, OB09G17130, OB03G24010, OB03G13490, OB12G14950, OB01G24350,
OB10G22950, OB04G29070, OB05G28320, OB07G32350, OB05G21150, OB03G14790, OB07G25740, OB03G46170, OB10G22360, OB04G15060, OB08G17970, OB12G10620, OB04G23440, OB09G26480, OB07G24190, OB01G20280, OB06G14110, OB01G53810, OB11G27380, OB10G12310, OB09G17730, OB07G28980, OB08G18630, EPlOBRG00000001376, OB07G32530,
OB02G17730, OB09G17410, OB02G30750, EPlOBRG00000000269, OB04G15560, EPlOBRG00000001425, OB04G23830, OB12G11810, OB11G28120, OB07G22460, OB03G17890, OB05G34890, OB01G45130, OB05G30970, OB02G38400, OB04G20210, OB03G17860, OB05G32490, EPlOBRG00000001615, OB09G23930, OB08G15790, OB07G13320, OB02G29430, OB07G16280, OB01G10820,
OB09G11510, OB06G15080, OB07G24860, OB12G18350, OB02G16140, EPlOBRG00000001333, EPlOBRG00000000510, OB03G34590, OB03G13630, OB06G12540, OB02G32660, OB12G23340, OB11G12320, OB08G30880, OB08G11960, OB0136G10030, OB04G17180, OB08G29520, OB05G24010, OB01G20710, OB11G23950, OB05G32600, OB07G23760, OB05G20860, OB03G18570,
OB01G19560, OB01G48470, OB07G19940, OB01G27550, OB07G26060, OB05G10800, OB10G20370, EPlOBRG00000000416, OB08G11500, OB04G21590, OB05G11970, OB08G17100, OB03G34580, OB05G33400, OB03G34260, OB05G10200, OB11G17600, OB08G16870, OB11G25960, OB01G10580, OB05G19960, OB09G23090, OB08G29680, OB02G34130, OB04G17610,
OB02G28940, OB04G24260, EPlOBRG00000001088, OB01G51390, OB07G21950, OB03G28020, OB02G10570, OB11G10560, OB09G22860, OB06G32860, OB08G27040, OB04G26170, OB06G15960, OB01G29390, OB12G25280, OB0091G10030, OB02G16160, OB04G10880, OB03G45660, OB07G32330, OB04G24240, OB07G28300, OB11G17850, OB07G17280, OB01G34260,
OB11G13900, OB05G29810, OB02G11380, OB01G13700, OB12G23710, OB07G18720, OB01G52220, OB04G27340, OB01G54160, OB08G28340, OB04G37190, OB01G15460, OB05G35270, OB11G24630, OB07G18520, OB01G28380, OB08G16980, OB01G14270, OB04G31760, OB05G16350, OB08G27230, OB01G43510, OB09G27230, EPlOBRG00000000461, OB01G21220,
OB06G18840, OB07G17260, OB07G23470, OB07G15190, OB10G17350, OB12G14010, OB12G15310, OB12G11300, OB03G44230, OB05G11250, OB07G25780, OB06G28390, OB11G26550, OB05G18460, OB03G29150, OB0071G10010, OB06G20950, OB09G18320, EPlOBRG00000000326, OB02G44650, OB09G19430, OB02G27910, OB10G13320, OB02G37700, OB05G20060,
OB09G26590, OB04G11990, OB05G22770, OB10G22750, OB10G23920, EPlOBRG00000000499, OB02G31850, OB10G23780, OB01G16530, OB02G33050, OB10G15920, OB08G13950, OB07G16080, OB12G23030, EPlOBRG00000000099, OB03G26390, OB05G24560, OB02G29350, OB12G18900, OB09G12030, OB07G20210, OB05G27970, OB12G16450, EPlOBRG00000001284, OB07G22580,
OB12G10440, OB01G48450, OB09G16010, OB01G52820, OB10G19800, OB01G51420, OB09G12950, OB09G24680, OB10G24870, OB07G24110, OB06G34980, OB01G33940, OB05G12640, OB03G48840, OB04G25480, OB01G26470, OB06G35390, OB06G21710, OB10G21610, OB04G36220, OB03G48320, OB01G18810, OB12G16500, OB12G14780, OB07G11020,
OB03G40870, OB01G50740, OB01G39200, OB11G15060, OB06G32380, OB01G30560, OB02G16240, OB08G21320, OB04G36800, OB10G26540, OB03G27990, OB01G40020, OB10G14620, OB01G20270, OB03G42270, OB03G48850, EPlOBRG00000001543, OB0151G10020, OB03G47850, OB03G34720, OB06G16740, OB06G34990, OB06G25610, OB01G42950, OB04G20440,
OB02G15030, EPlOBRG00000000331, OB04G19040, OB05G33320, OB05G12490, OB05G25990, OB05G32820, OB11G26370, OB01G43590, OB01G40790, OB06G19190, OB01G26070, OB02G33620, OB03G29210, OB09G10350, OB12G26920, OB10G18250, OB07G20550, OB02G41490, OB05G24780, OB01G29750, OB11G16410, OB02G44520, OB07G20600, OB05G16410,
OB01G50020, OB07G31800, EPlOBRG00000001678, OB03G35180, EPlOBRG00000002029, OB08G24810, OB06G16480, OB11G16200, OB12G24810, OB09G17310, OB10G26810, OB01G39750, EPlOBRG00000001173, OB08G10360, OB05G14490, OB04G14650, OB05G20020, OB11G21380, OB05G33410, OB06G35200, OB03G19890, OB01G37130, OB0037G10170, OB09G14220, OB03G31590,
OB11G21170, OB03G48200, OB07G20010, OB04G30660, OB11G14660, OB05G21620, OB01G35510, OB03G47950, OB02G42200, OB03G20040, OB03G12690, OB07G13260, OB03G20990, OB06G18550, OB12G19330, OB05G25730, OB06G27730, OB04G17770, OB07G27300, OB01G53950, OB12G14020, OB02G19770, OB06G32010, OB07G17150, OB11G27030,
OB03G23610, OB0072G10010, OB0057G10040, OB09G12560, OB01G25340, OB02G39280, OB06G27650, OB0039G10060, OB07G29920, OB12G16770, OB03G19070, OB01G14760, OB11G12780, OB11G20720, OB05G13090, OB04G17480, OB01G26200, OB01G45940, OB06G10070, OB08G21380, OB12G23420, OB06G13010, OB03G23570, OB01G51730, OB01G27700,
OB06G12350, OB01G32070, OB11G18150, OB01G35730, OB11G16090, OB02G43670, OB09G13100, OB04G35500, OB04G23480, OB04G21930, OB10G13240, OB02G29570, OB04G10710, OB06G29660, OB01G20610, OB02G28150, OB11G26740, OB02G18370, OB08G17550, OB02G25250, OB01G25820, OB03G25770, OB10G20730, OB12G16140, OB02G44990,
OB06G12790, OB03G46030, OB04G37210, OB04G15670, OB02G18330, OB05G26930, OB03G25170, OB08G25470, OB03G33730, OB08G24560, OB03G48680, OB03G14690, OB04G14310, OB08G17420, OB0073G10030, OB03G32740, OB08G23250, OB07G19680, OB01G19630, OB03G18710, OB10G10710, EPlOBRG00000001548, OB06G26890, OB11G21060, OB11G23630,
OB04G32960, OB12G20090, EPlOBRG00000000743, OB01G18480, OB06G36130, OB0039G10100, OB11G19070, OB0047G10160, OB06G17680, OB02G24260, OB04G13820, OB11G12500, OB09G24840, OB02G38710, OB02G21740, OB07G15690, OB03G34500, OB08G23030, OB10G11230, EPlOBRG00000001466, OB05G26690, OB04G24380, OB03G24730, OB03G18010, OB01G39400,
OB05G11480, OB01G35050, OB08G24440, OB02G17620, OB10G21920, OB12G23560, OB06G11790, EPlOBRG00000000374, OB08G19780, OB05G30200, OB03G14440, OB12G12280, OB07G19220, OB06G10290, OB01G53580, OB06G22860, OB02G32730, OB02G29940, EPlOBRG00000001993, OB01G40720, OB02G22270, OB08G29970, OB04G18670, OB07G20200, OB11G26450,
OB04G23960, OB03G35690, OB03G19590, OB08G30340, OB07G15130, OB08G10720, OB10G15710, OB06G35940, OB12G20190, OB08G10090, OB03G31960, OB10G19480, OB04G37900, OB09G26820, OB03G39950, OB05G34630, OB06G25380, EPlOBRG00000000365, OB05G26740, OB12G13810, OB02G14500, OB03G37090, OB07G12210, OB01G12710, EPlOBRG00000001386,
OB03G42470, OB10G12550, OB06G16250, OB10G22060, OB03G32260, OB07G11170, OB12G10430, OB03G18210, OB11G10810, EPlOBRG00000001790, OB09G16380, OB08G15300, OB09G10450, OB06G16770, OB01G37870, OB07G32960, EPlOBRG00000001109, OB0171G10020, OB05G14410, OB04G14070, OB06G12970, OB03G22300, OB05G29330, OB08G15920, OB02G10440,
OB09G22450, OB02G29610, OB06G20050, OB06G24390, OB05G33870, OB08G22410, OB11G11530, OB04G32050, OB08G27680, OB03G35970, OB02G30620, OB06G20040, OB02G20600, OB02G14880, OB05G22910, OB07G12620, OB01G14250, OB03G25940, OB02G28110, OB08G24050, OB08G22400, OB01G17170, EPlOBRG00000000508, EPlOBRG00000000885, OB06G29620,
OB12G24550, OB03G14940, OB03G44690, OB01G15470, EPlOBRG00000000571, OB03G24990, OB11G23900, OB02G20290, OB03G21360, EPlOBRG00000000114, OB05G34240, OB04G24600, OB03G42570, OB05G16770, OB01G24030, OB01G35320, OB03G21280, OB07G26730, OB05G18040, OB01G49410, OB05G18310, OB10G20130, OB06G28600, OB0246G10010, OB05G34760,
OB05G10110, OB08G10620, OB01G14730, OB03G28530, OB08G30960, OB01G52880, OB03G22680, OB05G26840, OB09G23190, OB01G22460, OB06G27160, OB06G31360, OB11G21110, EPlOBRG00000001891, OB07G31120, OB11G13380, OB03G34860, OB04G17170, OB09G23210, OB06G34910, OB04G35000, OB04G12580, OB05G13920, OB07G18170, OB01G27980,
OB04G21660, OB01G41290, OB01G29230, OB05G34710, OB01G27810, OB08G22810, OB01G36790, OB03G48300, OB08G21210, OB08G21450, EPlOBRG00000000017, EPlOBRG00000000304, OB01G36170, OB08G23100, OB04G11190, OB06G17530, OB04G17580, OB02G27530, OB02G30760, OB07G13110, OB0157G10010, OB07G15330, OB07G12430, OB02G12300, OB08G10830,
OB01G25630, OB03G23280, EPlOBRG00000000624, OB12G23650, OB03G20930, OB09G13000, OB05G15160, OB06G17210, OB08G14260, OB06G15480, OB09G13280, EPlOBRG00000000233, OB03G40850, EPlOBRG00000000382, OB02G22250, OB06G12190, OB03G36890, OB12G22870, OB06G23410, OB07G14420, OB07G15270, OB04G34840, OB04G37540, OB07G13220, OB01G12820,
OB03G26880, EPlOBRG00000000405, OB08G12260, OB03G45000, OB03G32020, OB01G51490, OB01G10980, OB05G30390, OB07G23620, OB12G24960, OB03G12850, OB02G42710, OB07G16590, OB04G27400, OB05G12850, OB09G16880, OB03G14630, OB01G12840, OB06G29170, OB06G18600, OB01G25250, OB03G18640, OB12G17550, OB04G36140, OB08G22320,
OB08G13040, OB10G14650, OB02G15940, OB01G21310, OB01G48700, OB07G23160, OB02G12730, OB08G29570, OB11G26240, OB02G18320, OB05G14400, OB02G10370, OB02G21790, OB05G24930, OB08G19850, OB03G41970, OB03G18490, OB06G23020, OB03G37340, OB02G26980, OB01G38460, OB06G36030, OB05G28810, OB01G15180, OB10G22000,
OB09G24690, EPlOBRG00000000693, OB03G36950, OB03G39490, OB10G24660, EPlOBRG00000001407, OB06G18740, OB03G11910, OB08G28450, OB08G24990, OB12G21000, OB0113G10030, OB04G15480, OB01G21000, OB0039G10080, OB10G11680, OB12G17210, OB11G11980, OB06G21210, OB12G22770, OB03G27540, OB08G19980, OB07G26440, OB04G11800, EPlOBRG00000000187,
EPlOBRG00000001766, OB06G29520, OB02G38440, OB04G36980, OB01G39280, OB09G10750, OB09G11590, OB02G14590, OB07G21590, OB0039G10040, EPlOBRG00000000903, OB05G31950, OB05G35690, OB09G23100, OB06G21170, OB08G11420, OB06G26120, OB12G15170, OB05G33910, OB06G24290, OB11G17570, OB01G15070, EPlOBRG00000001363, OB12G13560, OB08G12060,
OB12G26620, OB08G12070, OB06G34940, OB03G19810, OB08G26380, OB02G15240, OB02G22930, OB05G31120, OB06G28200, OB11G19140, OB07G31360, OB09G10400, OB0046G10040, OB09G21610, OB07G21510, OB07G14140, OB07G17440, OB01G11790, OB03G28650, OB12G25580, OB08G24750, OB06G17130, OB12G25460, OB01G27220, OB11G16250,
OB09G23290, OB0047G10120, OB10G17460, OB06G24480, OB11G13750, OB06G13450, OB08G16320, OB02G12370, EPlOBRG00000001172, OB02G20310, OB02G13570, OB07G32950, OB07G27680, OB02G27310, OB10G23100, OB08G20130, OB07G20990, OB01G27320, OB08G27440, OB09G21960, OB03G41240, OB06G23620, OB01G21120, OB07G10500, OB07G11360,
OB01G14770, OB01G11530, OB07G29820, OB02G45060, OB08G19370, OB02G10500, OB06G20690, OB04G20020, OB04G34050, OB01G31990, OB04G24530, OB07G17450, OB02G25480, OB05G27880, OB06G34800, OB07G12900, OB01G12240, OB02G36320, OB01G23820, OB05G18800, OB03G41280, OB04G18230, OB03G19200, OB08G16030, OB07G33030,
EPlOBRG00000000504, OB01G51140, EPlOBRG00000001920, OB10G11750, EPlOBRG00000001964, OB04G25440, OB01G54250, OB12G13660, OB03G40650, EPlOBRG00000000699, OB03G22070, OB07G30670, OB02G29530, OB01G25810, OB01G37810, OB11G15390, OB06G34330, OB04G21220, OB10G19500, OB09G13620, EPlOBRG00000000640, OB01G46500, OB08G13930, OB09G16160, OB02G22490,
OB01G27460, OB07G18010, OB04G31600, OB03G40410, OB04G37350, EPlOBRG00000000240, OB02G35300, OB10G16930, OB12G19020, OB0081G10020, OB07G14270, OB12G15500, OB02G24860, OB09G18900, OB03G16560, OB02G42180, OB12G23430, OB01G26980, OB05G31190, OB01G54400, OB09G21370, EPlOBRG00000001176, OB09G16430, OB02G41400, OB02G25890,
OB03G48820, OB07G32410, OB01G44320, OB02G24540, OB05G10290, OB03G25860, OB01G35770, OB09G14280, OB02G29050, OB04G34680, OB04G28560, OB08G14240, OB05G18610, OB01G17680, OB06G27750, OB05G27790, OB12G26010, OB06G10050, OB07G10850, OB05G12760, OB01G37040, OB09G14750, MED11, OB07G10650, OB04G15180,
OB12G10200, OB06G25760, OB06G35820, OB06G12510, OB03G40030, OB02G18270, OB06G16160, OB03G36170, OB01G31650, OB07G10350, EPlOBRG00000001089, OB07G19470, OB03G44180, OB06G29610, OB02G11650, OB01G46390, OB06G27810, OB05G28280, OB05G26490, OB02G12810, OB06G21200, OB03G46230, OB06G25820, OB01G26080, OB07G10770,
OB01G32230, OB04G37910, EPlOBRG00000000758, OB05G15550, OB10G19760, OB10G15560, EPlOBRG00000000112, OB07G29430, OB02G45230, OB08G10140, OB04G23380, OB03G14680, OB0208G10010, OB03G19140, OB0042G10010, OB08G10380, OB11G26700, OB01G34660, OB02G16850, OB02G19820, OB03G46900, OB12G26660, OB03G10550, OB12G13900, OB03G28660,
OB01G18160, OB06G14430, OB08G18220, OB03G18340, OB01G35450, OB10G10080, OB03G11000, OB10G19930, EPlOBRG00000000156, EPlOBRG00000001151, OB10G11450, OB03G21070, OB07G15460, OB05G18790, OB01G18610, OB01G42160, OB01G48770, OB02G36030, OB03G23880, EPlOBRG00000001352, OB08G28930, OB04G34870, OB08G26080, OB03G11050, OB01G41590,
OB10G19580, OB08G25120, OB01G25760, OB06G11080, OB01G53850, OB06G20300, OB06G35430, OB02G42410, OB01G45620, OB02G27100, OB12G25520, OB03G46160, OB0215G10010, OB08G13580, OB10G13050, OB05G29630, EPlOBRG00000002054, OB04G32350, OB02G19270, OB11G12830, EPlOBRG00000000697, OB11G22510, OB10G13040, OB11G26830, OB09G17930,
OB01G49630, OB04G23890, OB12G17080, OB06G13080, OB04G29420, OB06G31410, OB01G30570, OB05G10590, OB12G11120, OB12G16320, OB03G43490, OB04G34620, OB03G17640, OB09G27120, OB08G31020, OB05G32090, OB10G22310, OB09G10730, OB12G20840, OB08G13940, EPlOBRG00000000129, OB07G22440, EPlOBRG00000001024, OB03G17970, OB02G44540,
OB12G18440, OB03G43680, OB07G14110, EPlOBRG00000001770, EPlOBRG00000000161, OB10G16210, OB01G49160, OB03G26950, OB11G24940, OB12G13500, OB02G14220, OB04G10570, OB01G24120, OB01G23030, OB01G33240, OB03G34930, OB07G13070, OB02G43330, OB0071G10110, OB06G17810, OB12G12820, OB06G30280, OB09G11880, OB03G37430, OB04G25070,
OB05G13660, OB01G15420, OB05G14210, OB04G27060, OB06G18180, OB06G26610, OB11G20360, OB01G48830, OB07G32040, OB03G42890, OB01G15030, OB01G24080, OB09G21300, OB11G12580, OB09G16760, EPlOBRG00000001909, OB02G31110, EPlOBRG00000000101, OB05G13330, OB09G20610, OB11G23660, OB01G13900, OB04G29410, OB07G23550, OB04G14750,
OB11G10730, OB01G30180, OB03G33480, OB02G23590, EPlOBRG00000000350, OB02G15040, OB03G24500, OB02G24050, OB01G49700, OB04G28790, OB08G16380, OB09G18210, OB0044G10300, OB03G28140, OB08G10210, OB01G18400, OB10G11410, EPlOBRG00000001302, OB12G18770, OB01G40530, EPlOBRG00000000515, OB08G22550, OB04G37820, OB01G43690, OB08G10470,
OB02G15540, OB01G31720, OB04G15000, OB01G19930, OB09G13460, OB06G28960, OB03G29590, OB07G13090, OB03G47050, OB03G45970, OB04G14660, OB02G16390, OB03G39170, OB02G26770, OB03G36650, EPlOBRG00000001246, OB02G10730, OB08G18050, OB04G28040, OB12G11320, OB07G30040, OB07G20300, OB02G40790, OB05G33490, OB03G46260,
OB09G27240, OB07G13650, OB08G17900, OB09G25790, OB06G23420, OB01G33080, OB03G38790, OB09G20420, OB07G28080, OB02G20050, EPlOBRG00000001373, OB02G15570, OB11G12790, OB03G30490, OB12G18500, OB07G27740, OB05G16950, OB07G20730, OB01G14560, EPlOBRG00000001157, OB06G25320, OB12G20680, OB10G26660, OB01G27070, OB07G22340,
OB0037G10050, OB03G10430, OB02G20810, OB08G23530, OB04G30710, OB08G28810, OB11G27050, OB04G18700, OB05G21770, OB06G15820, OB02G34500, OB05G16000, OB01G32640, OB12G26970, OB09G22810, OB03G25640, OB01G53170, OB05G13120, OB07G32840, OB01G32980, OB11G18760, OB07G17190, OB03G44360, OB05G32710, OB01G28440,
EPlOBRG00000001099, OB05G21310, OB10G17570, OB11G18540, OB09G16910, OB08G22330, OB01G15650, OB09G25460, OB03G15950, OB01G13970, OB02G19950, OB0037G10270, OB05G22400, OB08G15580, OB06G16230, OB03G47590, OB06G30810, OB03G20030, OB04G31190, OB02G25920, OB01G21440, OB12G16520, OB01G46460, OB09G17910, OB07G28920,
OB01G46490, OB04G29550, OB04G21680, EPlOBRG00000000073, OB03G23520, OB01G17110, OB03G37770, OB01G32810, OB06G11300, OB03G30830, OB05G10370, OB02G11880, OB02G42400, EPlOBRG00000001648, OB08G27470, OB07G28850, OB11G19520, OB08G26800, OB01G11520, OB02G40320, OB12G17510, OB08G13540, OB01G51460, OB06G33490, OB02G24810,
OB02G18570, EPlOBRG00000002023, OB04G34710, OB01G50010, OB04G21200, OB0039G10090, OB04G14930, EPlOBRG00000000323, OB09G13530, OB06G20060, OB02G10190, OB02G20090, OB02G30160, OB01G35650, EPlOBRG00000001463, OB08G10560, OB09G18200, OB03G44590, OB10G21260, OB11G21570, OB11G27750, OB0216G10010, OB01G20130, OB01G10250, OB05G18570,
OB08G17260, OB02G34810, OB07G19420, OB09G25660, OB11G23940, OB12G23870, OB01G14070, OB01G41960, EPlOBRG00000001782, OB12G13690, OB11G26930, OB11G18010, OB09G20710, OB08G12800, OB02G39910, OB03G37760, OB04G24180, OB03G19160, OB03G33590, OB01G44440, OB01G51840, OB09G21340, OB03G36600, OB05G10970, OB07G14880,
OB04G22510, OB03G42510, OB03G22580, OB04G23800, OB01G51580, OB07G10200, OB01G43960, OB04G31850, OB04G33720, OB01G38030, OB10G23490, OB05G16920, OB09G15260, OB01G11420, EPlOBRG00000001067, OB05G35060, EPlOBRG00000002071, EPlOBRG00000000038, OB03G22600, OB01G51650, OB04G30890, OB02G26210, OB01G23950, OB04G28820, OB03G23340,
OB08G29770, EPlOBRG00000001186, OB05G32570, OB03G16220, OB05G10910, OB11G20730, OB09G25850, EPlOBRG00000001829, OB06G28210, OB03G34870, OB08G11070, OB02G11250, OB0116G10020, OB03G24160, OB01G41550, OB09G10110, OB11G21450, OB06G30300, OB07G31050, OB12G22020, OB03G35840, OB11G20100, OB05G35540, OB02G34840, OB02G18410,
OB03G22890, OB05G27240, OB01G45530, OB01G40420, OB04G12990, OB12G24040, OB05G10950, OB06G16260, OB06G14600, OB07G29290, OB04G16110, OB01G17810, EPlOBRG00000000436, OB11G22240, OB04G27010, OB01G35840, OB05G14590, OB10G12600, OB05G10210, OB02G19610, OB03G26380, OB04G12710, OB06G14220, OB01G10720, EPlOBRG00000001358,
OB07G25580, OB03G24110, OB12G27070, OB06G21380, OB09G12770, OB09G19870, OB03G26330, OB06G17730, OB08G30460, OB03G31320, EPlOBRG00000000162, OB03G29430, OB02G30270, OB02G41950, OB08G30550, OB06G12840, OB01G19530, OB02G36870, OB12G22880, OB01G39260, OB01G47260, OB08G18780, OB05G30840, OB08G30360, OB01G24480,
OB08G30350, OB08G16600, OB11G22700, OB05G16530, OB10G19550, OB03G37670, OB06G14130, OB06G35410, OB03G20260, OB12G23330, OB10G10950, OB08G23820, OB07G15140, OB01G11290, OB06G33260, OB04G27460, OB01G40600, OB06G28640, OB09G21450, OB12G25270, OB03G30430, OB02G25310, OB04G31230, OB04G29690, OB03G30010,
OB12G14870, OB01G30040, EPlOBRG00000000349, EPlOBRG00000000567, OB04G36040, EPlOBRG00000000453, OB02G18770, OB03G47150, OB10G26650, OB12G17930, OB10G25580, OB10G11080, OB0037G10120, OB11G15690, OB01G48020, OB01G11940, OB05G17410, OB02G27900, OB03G17990, OB09G20700, OB03G48520, OB01G21350, EPlOBRG00000000225, OB09G27000, OB02G44000,
OB04G25740, OB0351G10010, OB01G35800, OB07G32010, OB07G23800, OB05G13410, OB09G19140, OB07G29710, OB02G16200, OB01G39880, OB08G18870, OB05G31620, OB07G26080, OB07G16310, OB09G22770, OB01G19190, OB01G27490, OB01G49330, OB06G28860, EPlOBRG00000001395, OB09G11270, OB06G32550, OB09G16680, OB01G28780, OB03G30620,
OB11G10580, OB03G34010, OB08G28050, OB09G10680, OB08G16060, OB01G38240, OB03G36720, OB11G19270, OB10G21970, OB12G24830, OB02G13950, OB03G37000, OB0123G10020, OB09G20600, OB0132G10010, OB02G16820, OB08G10550, OB06G15560, OB04G28760, OB01G45640, OB08G20290, OB07G12470, OB07G31180, OB01G28890, OB06G28090,
OB08G18850, OB02G41450, OB10G12720, OB07G30760, EPlOBRG00000000572, OB05G28910, OB02G45380, OB10G17440, OB08G30770, OB07G32630, OB09G21850, OB03G27050, OB01G29520, OB01G26800, OB07G11780, OB03G21820, EPlOBRG00000002075, OB12G20670, OB04G37860, EPlOBRG00000000032, OB04G26690, OB02G22380, OB03G11700, EPlOBRG00000000432, OB03G17070,
OB08G11340, OB04G28320, OB01G18080, EPlOBRG00000000972, OB01G31900, OB03G34770, OB12G10320, OB02G30190, OB08G15340, OB12G21210, OB02G31440, OB11G14060, OB03G37640, OB05G23590, OB02G43210, OB09G21360, OB12G10540, OB12G13730, OB05G29250, OB12G19790, OB11G10830, OB12G14480, OB02G21650, OB12G13380, OB01G43720,
OB08G26210, OB06G23790, OB01G51310, OB06G26670, OB05G10700, OB06G26830, EPlOBRG00000000021, OB03G20020, OB06G13110, OB02G29210, OB04G33820, OB02G36070, OB01G52260, OB08G14100, OB01G41990, OB07G25940, OB04G10220, OB02G36550, OB01G27960, OB06G34090, OB04G33890, OB07G17680, OB06G25490, OB02G15550, OB06G16050,
OB09G26120, OB11G24340, OB04G23100, OB03G32090, OB08G24770, OB09G12170, OB08G18390, OB04G25690, OB04G15910, OB05G12400, OB05G25700, OB03G37550, EPlOBRG00000001565, OB02G30340, OB11G18120, OB05G32190, OB09G15720, OB07G23840, OB02G18210, OB08G13670, OB04G37650, OB11G21890, OB09G19020, OB05G27420, OB10G18920,
OB08G17400, OB07G24930, OB09G14710, OB08G14920, OB02G13580, OB02G35850, OB08G28900, OB04G19680, OB07G24180, OB05G15900, OB05G13680, OB09G14000, OB05G12320, OB09G19450, OB08G27750, OB08G28540, OB03G26720, OB07G22470, OB02G16030, OB10G20630, OB12G12010, OB03G22360, OB01G20390, OB02G39450, OB09G23170,
OB07G13400, OB10G26010, OB01G34150, OB02G40250, OB08G15900, OB05G32110, EPlOBRG00000001324, OB02G16770, OB09G17330, OB04G10140, OB01G10800, EPlOBRG00000000425, OB09G15410, OB09G26890, OB08G10840, OB05G28610, OB02G14060, OB09G17230, OB01G18850, OB09G13800, OB02G37870, OB02G17760, OB08G28020, OB05G18840, EPlOBRG00000000244,
OB05G10520, OB01G24170, OB04G24520, EPlOBRG00000001730, OB03G40510, OB08G26290, OB05G14390, OB06G23240, OB09G26540, OB06G25370, OB06G35490, OB05G19990, OB04G15140, OB03G22230, OB05G19390, OB12G24910, OB01G49210, OB02G20870, OB08G20500, OB02G18720, OB02G19890, OB07G14100, OB01G28480, OB06G11600, OB05G29750
